16bestgem Saccharina latissima FEMALE: 6-hydroxymethyl-dihydropterin diphosphate biosynthesis III (Chlamydia)
Organism: Saccharina latissima
3 reactions and 9 genes.

1. GTP 7,8-8,9-dihydrolase (pyrophosphate-forming)
   4 H2O + GTP => 3 H+ + 2 phosphate + 2,5-diamino-6-(5-phospho-D-ribosylamino)pyrimidin-4(3H)-one + formate  (cytosol)
   Genes: (S_latissima_F_contig17_4590_1) or (S_latissima_F_contig87_16596_1) or (S_latissima_F_contig1157_1263_1) or (S_latissima_F_contig470_12234_1) or (S_latissima_F_contig2205_6795_1) or (S_latissima_F_contig412_11351_1 and S_latissima_F_contig412_11352_1) or (S_latissima_F_contig1157_1262_1)

2. 2-Amino-4-hydroxy-6-(D-erythro-1,2,3-trihydroxypropyl)-7,8-
   D-erythro-7,8-dihydroneopterin => glycolaldehyde + 6-(hydroxymethyl)-7,8-dihydropterin  (cytosol)
   Genes: S_latissima_F_contig322_9793_1

3. ATP:2-amino-4-hydroxy-6-hydroxymethyl-7,8-dihydropteridine
   6-(hydroxymethyl)-7,8-dihydropterin + ATP => H+ + (7,8-dihydropterin-6-yl)methyl diphosphate + AMP  (cytosol)
   Genes: S_latissima_F_contig322_9793_1

Genes: S_latissima_F_contig17_4590_1, S_latissima_F_contig87_16596_1, S_latissima_F_contig1157_1263_1, S_latissima_F_contig470_12234_1, S_latissima_F_contig2205_6795_1, S_latissima_F_contig412_11351_1, S_latissima_F_contig412_11352_1, S_latissima_F_contig1157_1262_1, S_latissima_F_contig322_9793_1